EMBL GEMs Nocardia arizonensis W9405: Inorganic Ion Transport and Metabolism
Organism: Nocardia arizonensis W9405
41 reactions and 26 genes.
The model file names no subsystems; reactions are grouped by the subsystem or pathway that their identifiers have in BiGG, VMH, KEGG or MetaCyc, so a group may be only a fragment of its pathway.

- Arsenate + 2 Reduced glutathione → Arsenite + Oxidized glutathione + H2O in the cytosol. Arsenate reductase (EC 1.20.4.1), encoded by WP_054813103.1.
- Calcium [cytosol] + Sodium [periplasm] ⇌ Sodium [cytosol] + Calcium [periplasm]. Calcium / sodium antiporter (1:1), no gene assigned.
- H+ [cytosol] + 2 Chloride [periplasm] → 2 Chloride [cytosol] + H+ [periplasm]. Chloride transport out via proton antiport (2:1) (periplasm), encoded by WP_054813461.1.
- Reduced FMN + Isethionic acid + O2 → FMN + Glycolaldehyde + H+ + H2O + Sulfite in the cytosol. FMNH2-dependent monooxygenase (EC 1.14.14.5), encoded by WP_054815472.1.
- Reduced FMN + Methanesulfonate + O2 → Formaldehyde + FMN + H+ + H2O + Sulfite in the cytosol. FMNH2-dependent monooxygenase (methanesulfonate) (EC 1.14.14.5), encoded by WP_054815472.1.
- Ethanesulfonate + Reduced FMN + O2 → Acetaldehyde + FMN + H+ + H2O + Sulfite in the cytosol. FMNH2-dependent monooxygenase (ethanesulfonate), encoded by WP_054815472.1.
- Butanesulfonate + Reduced FMN + O2 → Butanal + FMN + H+ + H2O + Sulfite in the cytosol. FMNH2-dependent monooxygenase (butanesulfonate) (EC 1.14.14.5), encoded by WP_054815472.1.
- Reduced FMN + O2 + Sulfoacetate → FMN + Glyoxylate + H+ + H2O + Sulfite in the cytosol. FMNH2-dependent monooxygenase (sulfoacetate), encoded by WP_054815472.1.
- ATP [cytosol] + H2O [cytosol] + Fe2+ [periplasm] → ADP [cytosol] + Fe2+ [cytosol] + H+ [cytosol] + Phosphate [cytosol]. Iron (II) transport via ABC system (periplasm), encoded by WP_054816299.1.
- Fe2+ [periplasm] + H+ [periplasm] → Fe2+ [cytosol] + H+ [cytosol]. Iron (II) transport in via proton symport (periplasm), encoded by WP_054815872.1.
- Enterochelin [periplasm] + H+ [periplasm] → H+ [cytosol] + Enterochelin [extracellular space]. Enterochelin transport (secretion periplasm), encoded by WP_054816520.1.
- 4 Fe2+ + 4 H+ + O2 → 4 Fe3+ + 2 H2O in the periplasm. Ferroxidase (EC 1.16.3.1), encoded by WP_082392718.1.
- ATP [cytosol] + H2O [cytosol] + Hg2+ [cytosol] → ADP [cytosol] + H+ [cytosol] + Phosphate [cytosol] + Hg2+ [periplasm]. Mercury (Hg+2) ABC transporter (periplasm), encoded by WP_054811718.1.
- Magnesium [periplasm] → Magnesium [cytosol]. Magnesium (+2) transport in via diffusion, encoded by WP_082392982.1.
- ATP [cytosol] + H2O [cytosol] + Magnesium [periplasm] → ADP [cytosol] + H+ [cytosol] + Magnesium [cytosol] + Phosphate [cytosol]. Magnesium (Mg+2) ABC transporter (ubtake, periplasm) (EC 3.6.3.2), encoded by WP_054814545.1 or WP_082393357.1.
- Mn2+ [cytosol] + H+ [periplasm] → H+ [cytosol] + Mn2+ [periplasm]. Manganese (Mn+2) transport out via proton antiport (periplasm), encoded by WP_054811184.1.
- ATP [cytosol] + H2O [cytosol] + Molybdate [periplasm] → ADP [cytosol] + H+ [cytosol] + Molybdate [cytosol] + Phosphate [cytosol]. Molybdate transport via ABC system (periplasm) (EC 3.6.3.29), encoded by WP_054811784.1 and WP_054814242.1.
- Sodium [cytosol] + 2 H+ [periplasm] → 2 H+ [cytosol] + Sodium [periplasm]. Sodium proton antiporter (H:NA is 2) (periplasm), encoded by WP_054814073.1.
- Sodium [cytosol] + H+ [periplasm] → H+ [cytosol] + Sodium [periplasm]. Sodium transport out via proton antiport (cytoplasm to periplasm), encoded by WP_082393586.1.
- Ammonium [periplasm] ⇌ Ammonium [cytosol]. Ammonia reversible transport (periplasm), spontaneous (no gene).
- O2 [periplasm] ⇌ O2 [cytosol]. O2 transport via diffusion (periplasm), spontaneous (no gene).
- ATP [cytosol] + H2O [cytosol] + Salmochelin-S4-Fe-III [periplasm] → ADP [cytosol] + H+ [cytosol] + Phosphate [cytosol] + Salmochelin-S4-Fe-III [cytosol]. Salmochelin S4 Fe III transport via ABC system periplasm, encoded by WP_054812906.1 and WP_054812907.1 and WP_054815842.1 and WP_082392962.1.
- FADH2 + 2 Salmochelin-S4-Fe-III → FAD + 2 Fe2+ + 2 H+ + 2 Salmochelin-S4 in the cytosol. Salmochelin S4 Fe III reduction Fe III unloading, no gene assigned.
- H+ [periplasm] + Salmochelin-S4 [periplasm] → H+ [cytosol] + Salmochelin-S4 [extracellular space]. Salmochelin S4 transport secretion periplasm, no gene assigned.
- ATP [cytosol] + Cadmium [cytosol] + H2O [cytosol] → ADP [cytosol] + H+ [cytosol] + Phosphate [cytosol] + Cadmium [periplasm]. Cadmium (Cd+2) ABC transporter (periplasm) (EC 3.6.3.46), encoded by WP_054811718.1.
- Cadmium [periplasm] → Cadmium [cytosol]. Cadmium (+2) transport in via permease (no H+), no gene assigned.
- Cadmium [cytosol] + H+ [periplasm] → H+ [cytosol] + Cadmium [periplasm]. Cadmium (Cd+2) transport out via proton antiport (periplasm), encoded by WP_054811184.1.
- ATP [cytosol] + Co2+ [cytosol] + H2O [cytosol] → ADP [cytosol] + H+ [cytosol] + Phosphate [cytosol] + Co2+ [periplasm]. Cobalt (Co+2) ABC transporter (periplasm), encoded by WP_054811718.1.
- Co2+ [periplasm] → Co2+ [cytosol]. Cobalt transport in via permease (no H+), encoded by WP_082392982.1.
- Co2+ [cytosol] + H+ [periplasm] → H+ [cytosol] + Co2+ [periplasm]. Cobalt (Co+2) transport out via proton antiport (periplasm), encoded by WP_054811184.1.
- ATP [cytosol] + Cu2+ [cytosol] + H2O [cytosol] → ADP [cytosol] + H+ [cytosol] + Phosphate [cytosol] + Cu2+ [periplasm]. Copper (Cu+2) ABC transporter (periplasm) (EC 3.6.3.4), encoded by WP_054811718.1.
- Cu2+ [periplasm] → Cu2+ [cytosol]. Copper transport in via permease (no H+), no gene assigned.
- H+ [periplasm] + Potassium [periplasm] → H+ [cytosol] + Potassium [cytosol]. Potassium transport in via proton symport (periplasm), encoded by WP_054814128.1 or WP_054814981.1.
- Potassium [cytosol] + H+ [periplasm] → H+ [cytosol] + Potassium [periplasm]. Potassium transport out via proton antiport (periplasm), encoded by WP_054814141.1.
- ATP [cytosol] + H2O [cytosol] + Nickel [cytosol] → ADP [cytosol] + H+ [cytosol] + Phosphate [cytosol] + Nickel [periplasm]. Nickle (Ni+2) ABC transporter (periplasm) (EC 3.6.3.24), encoded by WP_054811718.1.
- Nickel [periplasm] → Nickel [cytosol]. Nickel (+2) transport in via permease (no H+), encoded by WP_082392982.1.
- Nickel [cytosol] + H+ [periplasm] → H+ [cytosol] + Nickel [periplasm]. Nickle (Ni+2) transport out via proton antiport (periplasm), encoded by WP_054811184.1.
- ATP [cytosol] + H2O [cytosol] + Nickel [periplasm] → ADP [cytosol] + H+ [cytosol] + Nickel [cytosol] + Phosphate [cytosol]. Nickel transport via ABC system (uptake, periplasm) (EC 3.6.3.24), encoded by WP_082393357.1 or (WP_054814430.1 and WP_082393176.1 and WP_082393200.1).
- ATP [cytosol] + H2O [cytosol] + Zinc [cytosol] → ADP [cytosol] + H+ [cytosol] + Phosphate [cytosol] + Zinc [periplasm]. Zinc (Zn+2) ABC transporter, efflux (periplasm) (EC 3.6.3.5), encoded by WP_054811718.1.
- Zinc [periplasm] → Zinc [cytosol]. Zinc transport in via permease (no H+), no gene assigned.
- Zinc [cytosol] + H+ [periplasm] → H+ [cytosol] + Zinc [periplasm]. Zinc (Zn+2) transport out via proton antiport (periplasm), encoded by WP_054811184.1.

Genes: WP_054813103.1, WP_054811718.1, WP_054811184.1, WP_054813461.1, WP_082392982.1, WP_054815472.1, WP_054816299.1, WP_054815872.1, WP_054816520.1, WP_082392718.1, WP_054814128.1, WP_054814981.1, WP_054814141.1, WP_054814545.1, WP_082393357.1, WP_054811784.1, WP_054814242.1, WP_054814073.1, WP_082393586.1, WP_054814430.1, WP_082393176.1, WP_082393200.1, WP_054812906.1, WP_054812907.1, WP_054815842.1, WP_082392962.1